L-arginine biosynthesis in Aeromonas dhakensis

Class: Amino-acid biosynthesis. Proteins placed by automatic annotation (unreviewed entries).

Sub-pathway: N(2)-acetyl-L-ornithine from L-glutamate
Step 1 of 4: amino-acid N-acetyltransferase (EC 2.3.1.1). Genes: argA (HMPREF1171_01687, K1JP80)
  L-glutamate + acetyl-CoA = N-acetyl-L-glutamate + CoA + H(+) [RHEA:24292]
Step 2 of 4: acetylglutamate kinase (EC 2.7.2.8). Genes: argB (HMPREF1171_04092, K1JDB2)
  N-acetyl-L-glutamate + ATP = N-acetyl-L-glutamyl 5-phosphate + ADP [RHEA:14629]
Step 3 of 4: N-acetyl-gamma-glutamyl-phosphate reductase (EC 1.2.1.38). Genes: argC (HMPREF1171_04091, K1J614)
  N-acetyl-L-glutamate 5-semialdehyde + phosphate + NADP(+) = N-acetyl-L-glutamyl 5-phosphate + NADPH + H(+) [RHEA:21588]
Step 4 of 4: acetylornithine transaminase (EC 2.6.1.11). Genes: argD (HMPREF1171_00284, K1JPP3)
  N(2)-acetyl-L-ornithine + 2-oxoglutarate = N-acetyl-L-glutamate 5-semialdehyde + L-glutamate [RHEA:18049]

Sub-pathway: carbamoyl phosphate from bicarbonate
Step 1 of 1: carbamoyl-phosphate synthase (glutamine-hydrolyzing) (EC 6.3.5.5). Genes: carA (HMPREF1171_01880, K1J977)
  hydrogencarbonate + L-glutamine + 2 ATP + H2O = carbamoyl phosphate + L-glutamate + 2 ADP + phosphate + 2 H(+) [RHEA:18633]
  L-glutamine + H2O = L-glutamate + NH4(+) [RHEA:15889]
Step 1 of 1: carbamoyl-phosphate synthase (glutamine-hydrolyzing) (EC 6.3.5.5); carbamoyl-phosphate synthase (ammonia) (EC 6.3.4.16). Genes: carB (HMPREF1171_01879, K1K8Z4)
  hydrogencarbonate + L-glutamine + 2 ATP + H2O = carbamoyl phosphate + L-glutamate + 2 ADP + phosphate + 2 H(+) [RHEA:18633]
  hydrogencarbonate + NH4(+) + 2 ATP = carbamoyl phosphate + 2 ADP + phosphate + 2 H(+) [RHEA:18029]

Sub-pathway: L-arginine from L-ornithine and carbamoyl phosphate
Step 2 of 3: argininosuccinate synthase (EC 6.3.4.5). Genes: argG (HMPREF1171_04094, K1K1S9)
  L-citrulline + L-aspartate + ATP = 2-(N(omega)-L-arginino)succinate + AMP + diphosphate + H(+) [RHEA:10932]
Step 3 of 3: argininosuccinate lyase (EC 4.3.2.1). Genes: argH (HMPREF1171_04096, K1J619)
  2-(N(omega)-L-arginino)succinate = fumarate + L-arginine [RHEA:24020]

Not placed at a step:
Other members. Genes: argR (HMPREF1171_03311, K1J873), argR (HMPREF1171_04157, K1JDF6)
